Reactions with no subsystem in unclassified Gemmiger (metagenomic species pangenome msp_0456) (part 2 of 3)
Subsystem of Gut microbiome atlas model msp_0456, a genome-scale metabolic model of unclassified Gemmiger (metagenomic species pangenome msp_0456). It holds 493 reactions.

159. 1-octadecanoyl-sn-glycerol 3-phosphate O-acyltransferase (n-C18:0), EC 2.3.1.51
   Octadecanoyl-ACP + 1-octadecanoyl-sn-glycerol 3-phosphate → ACP + 1,2-dioctadecanoyl-sn-glycerol 3-phosphate  (cytosol)

160. Phosphatidate phosphatase (n-C18:0), EC 3.1.3.4
   H2O + 1,2-dioctadecanoyl-sn-glycerol 3-phosphate → Phosphate + H+ + 1,2-Diacyl-sn-glycerol dioctadecanoyl  (cytosol)

161. diacylglycerol kinase (n-C18:0), EC 2.7.1.107
   ATP + 1,2-Diacyl-sn-glycerol dioctadecanoyl → ADP + 1,2-dioctadecanoyl-sn-glycerol 3-phosphate  (cytosol)

162. Lysophospholipase L1 (2-acylglycerophosphotidate, n-C18:0) (periplasm), EC 3.1.1.5
   H2O + 1-octadecanoyl-sn-glycerol 3-phosphate → H+ + Glycerol-3-phosphate + ocdca  (cytosol)

163. palmitoyl-glycerol-3-phosphate O-acyltransferase, EC 2.3.1.15
   Glycerol-3-phosphate + Palmitoyl-CoA → CoA + 1-hexadecanoyl-sn-glycerol 3-phosphate  (cytosol)

164. palmitoyl-1-acylglycerol-3-phosphate O-acyltransferase, EC 2.3.1.51
   Palmitoyl-CoA + 1-hexadecanoyl-sn-glycerol 3-phosphate → CoA + 1,2-dihexadecanoyl-sn-glycerol 3-phosphate  (cytosol)

165. Phosphatidate phosphatase (n-C16:0), EC 3.1.3.4
   H2O + 1,2-dihexadecanoyl-sn-glycerol 3-phosphate → Phosphate + H+ + 1,2-Diacyl-sn-glycerol dihexadecanoyl  (cytosol)

166. diacylglycerol kinase (n-C16:0), EC 2.7.1.107
   ATP + 1,2-Diacyl-sn-glycerol dihexadecanoyl → ADP + 1,2-dihexadecanoyl-sn-glycerol 3-phosphate  (cytosol)

167. isoheptadecanoyl-glycerol-3-phosphate O-acyltransferase, EC 2.3.1.15
   Glycerol-3-phosphate + fa11coa → CoA + 1-isoheptadecanoyl-sn-glycerol 3-phosphate  (cytosol)

168. isoheptadecanoyl-1-acylglycerol-3-phosphate O-acyltransferase, EC 2.3.1.51
   fa11coa + 1-isoheptadecanoyl-sn-glycerol 3-phosphate → CoA + 1,2-diisoheptadecanoyl-sn-glycerol 3-phosphate  (cytosol)

169. isoheptadecanoyl-phosphatidic acid phosphatase, EC 3.1.3.4
   H2O + 1,2-diisoheptadecanoyl-sn-glycerol 3-phosphate → Phosphate + H+ + 1,2-Diisoheptadecanoyl-sn-glycerol  (cytosol)

170. isoheptadecanoyl-Diacylglycerol kinase, EC 2.7.1.107
   ATP + 1,2-Diisoheptadecanoyl-sn-glycerol → ADP + 1,2-diisoheptadecanoyl-sn-glycerol 3-phosphate  (cytosol)

171. anteisoheptadecanoyl-glycerol-3-phosphate O-acyltransferase, EC 2.3.1.15
   Glycerol-3-phosphate + fa12coa → CoA + 1-anteisoheptadecanoyl-sn-glycerol 3-phosphate  (cytosol)

172. anteisoheptadecanoyl-1-acylglycerol-3-phosphate O-acyltransferase, EC 2.3.1.51
   fa12coa + 1-anteisoheptadecanoyl-sn-glycerol 3-phosphate → CoA + 1,2-dianteisoheptadecanoyl-sn-glycerol 3-phosphate  (cytosol)

173. anteisoheptadecanoyl-phosphatidic acid phosphatase, EC 3.1.3.4
   H2O + 1,2-dianteisoheptadecanoyl-sn-glycerol 3-phosphate → Phosphate + H+ + 1,2-Dianteisoheptadecanoyl-sn-glycerol  (cytosol)

174. anteisoheptadecanoyl-Diacylglycerol kinase, EC 2.7.1.107
   ATP + 1,2-Dianteisoheptadecanoyl-sn-glycerol → ADP + 1,2-dianteisoheptadecanoyl-sn-glycerol 3-phosphate  (cytosol)

175. isotetradecanoyl-glycerol-3-phosphate O-acyltransferase, EC 2.3.1.15
   Glycerol-3-phosphate + fa1coa → CoA + 1-isotetradecanoyl-sn-glycerol 3-phosphate  (cytosol)

176. isotetradecanoyl-1-acylglycerol-3-phosphate O-acyltransferase, EC 2.3.1.51
   fa1coa + 1-isotetradecanoyl-sn-glycerol 3-phosphate → CoA + 1,2-diisotetradecanoyl-sn-glycerol 3-phosphate  (cytosol)

177. isotetradecanoyl-phosphatidic acid phosphatase, EC 3.1.3.4
   H2O + 1,2-diisotetradecanoyl-sn-glycerol 3-phosphate → Phosphate + H+ + 1,2-Diisotetradecanoyl-sn-glycerol  (cytosol)

178. isotetradecanoyl-Diacylglycerol kinase, EC 2.7.1.107
   ATP + 1,2-Diisotetradecanoyl-sn-glycerol → ADP + 1,2-diisotetradecanoyl-sn-glycerol 3-phosphate  (cytosol)

179. isopentadecanoyl-glycerol-3-phosphate O-acyltransferase, EC 2.3.1.15
   Glycerol-3-phosphate + fa3coa → CoA + 1-isopentadecanoyl-sn-glycerol 3-phosphate  (cytosol)

180. isopentadecanoyl-1-acylglycerol-3-phosphate O-acyltransferase, EC 2.3.1.51
   fa3coa + 1-isopentadecanoyl-sn-glycerol 3-phosphate → CoA + 1,2-diisopentadecanoyl-sn-glycerol 3-phosphate  (cytosol)

181. isopentadecanoyl-phosphatidic acid phosphatase, EC 3.1.3.4
   H2O + 1,2-diisopentadecanoyl-sn-glycerol 3-phosphate → Phosphate + H+ + 1,2-Diisopentadecanoyl-sn-glycerol  (cytosol)

182. isopentadecanoyl-Diacylglycerol kinase, EC 2.7.1.107
   ATP + 1,2-Diisopentadecanoyl-sn-glycerol → ADP + 1,2-diisopentadecanoyl-sn-glycerol 3-phosphate  (cytosol)

183. anteisopentadecanoyl-glycerol-3-phosphate O-acyltransferase, EC 2.3.1.15
   Glycerol-3-phosphate + fa4coa → CoA + 1-anteisopentadecanoyl-sn-glycerol 3-phosphate  (cytosol)

184. anteisopentadecanoyl-1-acylglycerol-3-phosphate O-acyltransferase, EC 2.3.1.51
   fa4coa + 1-anteisopentadecanoyl-sn-glycerol 3-phosphate → CoA + 1,2-dianteisopentadecanoyl-sn-glycerol 3-phosphate  (cytosol)

185. anteisopentadecanoyl-phosphatidic acid phosphatase, EC 3.1.3.4
   H2O + 1,2-dianteisopentadecanoyl-sn-glycerol 3-phosphate → Phosphate + H+ + 1,2-Dianteisopentadecanoyl-sn-glycerol  (cytosol)

186. anteisopentadecanoyl-Diacylglycerol kinase, EC 2.7.1.107
   ATP + 1,2-Dianteisopentadecanoyl-sn-glycerol → ADP + 1,2-dianteisopentadecanoyl-sn-glycerol 3-phosphate  (cytosol)

187. isohexadecanoyl-glycerol-3-phosphate O-acyltransferase, EC 2.3.1.15
   Glycerol-3-phosphate + fa6coa → CoA + 1-isohexadecanoyl-sn-glycerol 3-phosphate  (cytosol)

188. isohexadecanoyl-1-acylglycerol-3-phosphate O-acyltransferase, EC 2.3.1.51
   fa6coa + 1-isohexadecanoyl-sn-glycerol 3-phosphate → CoA + 1,2-diisohexadecanoyl-sn-glycerol 3-phosphate  (cytosol)

189. isohexadecanoyl-phosphatidic acid phosphatase, EC 3.1.3.4
   H2O + 1,2-diisohexadecanoyl-sn-glycerol 3-phosphate → Phosphate + H+ + 1,2-Diisohexadecanoyl-sn-glycerol  (cytosol)

190. isohexadecanoyl-Diacylglycerol kinase, EC 2.7.1.107
   ATP + 1,2-Diisohexadecanoyl-sn-glycerol → ADP + 1,2-diisohexadecanoyl-sn-glycerol 3-phosphate  (cytosol)

191. fatty-acid-CoA ligase (octadecanoate transport via vectoral Co-A coupling), EC 6.2.1.3
   ATP + CoA + H+ + ocdca → PPi + AMP + strcoa  (cytosol)

192. stearoyl-1-acylglycerol-3-phosphate O-acyltransferase, EC 2.3.1.51
   strcoa + 1-octadecanoyl-sn-glycerol 3-phosphate → CoA + 1,2-dioctadecanoyl-sn-glycerol 3-phosphate  (cytosol)

193. fatty-acid-CoA ligase (hexadecenoate transport via vectoral Co-A coupling), EC 6.2.1.3
   ATP + CoA + H+ + hexadecenoate → PPi + AMP + Hexadecenoyl-CoA  (cytosol)

194. fatty-acid-CoA ligase (octadecenoate transport via vectoral Co-A coupling), EC 6.2.1.3
   ATP + CoA + H+ + octadecenoate → PPi + AMP + Octadecenoyl-CoA  (cytosol)

195. Lysophospholipase L1 (2-acylglycerophosphotidate, n-C14:1) (periplasm), EC 3.1.1.5
   H2O + 1-tetradec-7-enoyl-sn-glycerol 3-phosphate → H+ + Glycerol-3-phosphate + tetradecenoate  (cytosol)

196. fatty-acid-CoA ligase (tetradecenoate transport via vectoral Co-A coupling), EC 6.2.1.3
   ATP + CoA + H+ + tetradecenoate → PPi + AMP + Tetradecenoyl-CoA  (cytosol)

197. Phosphatidate phosphatase (n-C12:0), EC 3.1.3.4
   H2O + 1,2-didodecanoyl-sn-glycerol 3-phosphate → Phosphate + H+ + 1,2-Diacyl-sn-glycerol didodecanoyl  (cytosol)

198. diacylglycerol kinase (n-C12:0), EC 2.7.1.107
   ATP + 1,2-Diacyl-sn-glycerol didodecanoyl → ADP + 1,2-didodecanoyl-sn-glycerol 3-phosphate  (cytosol)

199. Phosphatidate phosphatase (n-C18:1), EC 3.1.3.4
   H2O + 1,2-dioctadec-11-enoyl-sn-glycerol 3-phosphate → Phosphate + H+ + 1,2-Diacyl-sn-glycerol dioctadec-11-enoyl  (cytosol)

200. diacylglycerol kinase (n-C18:1), EC 2.7.1.107
   ATP + 1,2-Diacyl-sn-glycerol dioctadec-11-enoyl → ADP + 1,2-dioctadec-11-enoyl-sn-glycerol 3-phosphate  (cytosol)

201. Phosphatidate phosphatase (n-C16:1), EC 3.1.3.4
   H2O + 1,2-dihexadec-9-enoyl-sn-glycerol 3-phosphate → Phosphate + H+ + 1,2-Diacyl-sn-glycerol dihexadec-9-enoyl  (cytosol)

202. diacylglycerol kinase (n-C16:1), EC 2.7.1.107
   ATP + 1,2-Diacyl-sn-glycerol dihexadec-9-enoyl → ADP + 1,2-dihexadec-9-enoyl-sn-glycerol 3-phosphate  (cytosol)

203. Phosphatidate phosphatase (n-C14:1), EC 3.1.3.4
   H2O + 1,2-ditetradec-7-enoyl-sn-glycerol 3-phosphate → Phosphate + H+ + 1,2-Diacyl-sn-glycerol ditetradec-7-enoyl  (cytosol)

204. diacylglycerol kinase (n-C14:1), EC 2.7.1.107
   ATP + 1,2-Diacyl-sn-glycerol ditetradec-7-enoyl → ADP + 1,2-ditetradec-7-enoyl-sn-glycerol 3-phosphate  (cytosol)

205. Lysophospholipase L1 (2-acylglycerophosphotidate, n-C14:0) (periplasm), EC 3.1.1.5
   H2O + 1-tetradecanoyl-sn-glycerol 3-phosphate → H+ + Glycerol-3-phosphate + Myristic acid  (cytosol)

206. myristoyl-1-acylglycerol-3-phosphate O-acyltransferase, EC 2.3.1.51
   Myristoyl-CoA + 1-tetradecanoyl-sn-glycerol 3-phosphate → CoA + 1,2-ditetradecanoyl-sn-glycerol 3-phosphate  (cytosol)

207. Phosphatidate phosphatase (n-C14:0), EC 3.1.3.4
   H2O + 1,2-ditetradecanoyl-sn-glycerol 3-phosphate → Phosphate + H+ + 1,2-Diacyl-sn-glycerol ditetradecanoyl  (cytosol)

208. diacylglycerol kinase (n-C14:0), EC 2.7.1.107
   ATP + 1,2-Diacyl-sn-glycerol ditetradecanoyl → ADP + 1,2-ditetradecanoyl-sn-glycerol 3-phosphate  (cytosol)

209. Lysophospholipase L1 (2-acylglycerophosphotidate, n-C12:0) (periplasm), EC 3.1.1.5
   H2O + 1-dodecanoyl-sn-glycerol 3-phosphate → H+ + Glycerol-3-phosphate + ddca  (cytosol)

210. fatty-acid-CoA ligase (dodecanoate transport via vectoral Co-A coupling), EC 6.2.1.3
   ATP + CoA + H+ + ddca → PPi + AMP + Lauroyl-CoA  (cytosol)

211. Glycerone phosphate phosphohydrolase (alkaline optimum), EC 3.1.3.1
   H2O + Glycerone-phosphate → Phosphate + H+ + Glycerone  (cytosol)

212. Dethiobiotin:sulfur sulfurtransferase, EC 2.8.1.6
   2 S + Dethiobiotin → BIOT + H2S  (cytosol)

213. Biotin:apo-[acetyl-CoA:carbondioxide ligase (ADP-forming)] ligase, EC 6.3.4.15
   ATP + H+ + BIOT + Apo-[acetyl-CoA carboxylase] → PPi + AMP + Holo-[acetyl-CoA carboxylase]  (cytosol)

214. sn-Glycero-3-phospho-1-inositol glycerophosphohydrolase, EC 3.1.4.44, 3.1.4.46
   H2O + sn-glycero-3-Phospho-1-inositol → Glycerol-3-phosphate + L-Inositol  (cytosol)

215. 5-Methyltetrahyfrofolate:(acceptor) oxidoreductase, EC 1.5.1.20, 1.7.99.5
   5-10-Methylenetetrahydrofolate + FADH2 ⇌ FAD + 5-Methyltetrahydrofolate  (cytosol)

216. S-(5-deoxy-D-ribos-5-yl)-L-homocysteine homocysteine-lyase, EC 4.4.1.21
   H2O + S-Ribosylhomocysteine → D-Ribose + Homocysteine  (cytosol)

217. citrate hydro-lyase, EC 4.2.1.3
   Citrate ⇌ Isocitrate  (cytosol)

218. Lactose 6-phosphate galactohydrolase, EC 3.2.1.23
   H2O + Lactose-6-phosphate → Phosphate + H+ + LACT  (cytosol)

219. Lactose galactohydrolase, EC 3.2.1.108, 3.2.1.23
   H2O + LACT → D-Glucose + Galactose  (cytosol)

220. aldose-1-epimerase, EC 5.1.3.3
   beta D-Galactose ⇌ Galactose  (cytosol)

221. butanoate:NAD+ delta2-oxidoreductase, EC 1.3.1.31
   NADH + H+ + 2-Butenoate → NAD + Butyrate  (cytosol)

222. Isomaltose 6-alpha-D-glucanohydrolase, EC 3.2.1.10
   H2O + Brachiose → 2 D-Glucose  (cytosol)

223. N-Acyl-O-acetylneuraminate O-acetylesterase, EC 3.1.1.53
   H2O + N-Acetyl-O-acetylneuraminate → Acetate + H+ + Neu5Ac  (cytosol)

224. O-Acetylhomoserine succinate-lyase (adding cysteine), EC 2.5.1.48
   Selenocysteine + O-Acetylhomoserine ⇌ Acetate + H+ + Selenocystathionine  (cytosol)

225. Selenocystathionine Lysteine-lyase (deaminating), EC 4.4.1.1
   H2O + Selenocystathionine ⇌ NH3 + 2-Oxobutyrate + Selenocysteine  (cytosol)

226. Pyrimidine-5'-nucleotide phosphoribo(deoxyribo)hydrolase, EC 3.2.2.10
   H2O + Pyrimidine 5'-nucleotide → 3 H+ + ribose-5-phosphate + Pyrimidine  (cytosol)

227. Purine nucleoside:orthophosphate ribosyltransferase, EC 2.4.2.1
   Phosphate + H+ + Nebularine ⇌ Purine + Ribose 1-phosphate  (cytosol)

228. Shikimate:NADP+ 5-oxidoreductase, EC 1.1.1.25
   NADPH + H+ + 5-Dehydroshikimate → NADP + Shikimate  (cytosol)

229. O-Succinyl-L-homoserine succinate-lyase (adding cysteine), EC 2.5.1.48, 4.2.99.9
   Succinate + Cystathionine ⇌ L-Cysteine + O-Succinyl-L-homoserine  (cytosol)

230. 2-Acyl-sn-glycero-3-phosphocholine acylhydrolase, EC 3.1.1.5
   H2O + 3-Lysolecithin → Carboxylic acid + H+ + Glycerophosphocholine  (cytosol)

231. (R)-10-Hydroxystearate 10-hydro-lyase, EC 4.2.1.53
   H2O + Oleate → (R)-10-Hydroxystearate  (cytosol)

232. D-O-Phosphoserine phosphohydrolase, EC 3.1.3.3
   H2O + D-O-Phosphoserine → Phosphate + H+ + D-Serine  (cytosol)

233. 2-Propyn-1-al:NAD+ oxidoreductase, EC 1.2.1.3
   H2O + NAD + 2-Propyn-1-al → NADH + 2 H+ + Propynoate  (cytosol)

234. dTDPglucose 4-epimerase, EC 5.1.3.2
   dTDPglucose ⇌ dTDP-galactose  (cytosol)

235. 2-Acetolactate methylmutase, EC 5.4.99.3, 1.1.1.86
   2-Oxo-3-hydroxyisovalerate → ALCTT  (cytosol)

236. (2R,3S)-2,3-dimethylmalate hydro-lyase (dimethylmaleate-forming), EC 4.2.1.85
   (2R,3S)-2,3-Dimethylmalate ⇌ H2O + Dimethylmaleic acid  (cytosol)

237. 2,5-Dihydroxypyridine:oxygen 5,6-oxidoreductase, EC 1.13.11.9
   H2O + O2 + 2,5-Dihydroxypyridine → Formate + 2 H+ + Maleamate  (cytosol)

238. Formyl-L-methionyl peptide amidohydrolase, EC 3.5.1.88
   H2O + Formyl-L-methionyl peptide ⇌ Formate + H+ + Methionyl peptide  (cytosol)

239. Galactosylglycerol galactohydrolase, EC 3.2.1.23
   H2O + Galactosylglycerol → Glycerol + Galactose  (cytosol)

240. (S,S)-Butane-2,3-diol:NAD+ oxidoreductase, EC 1.1.1.76
   NAD + (S,S)-2,3-Butanediol ⇌ NADH + H+ + (S)-Acetoin  (cytosol)

241. Digalactosylceramide galactohydrolase, EC 3.2.1.22
   H2O + Digalactosylceramide → Galactose + Cerebroside  (cytosol)

242. N-Acetylmuramoyl-Ala amidohydrolase, EC 3.5.1.28
   H2O + N-Acetylmuramoyl-Ala ⇌ L-Alanine + N-Acetyl-D-muramoate  (cytosol)

243. N-Acetylmuramoyl-Ala amidohydrolase, EC 3.5.1.28
   H2O + N-Acetylmuramoyl-Ala ⇌ L-Alanine + N-Acetylmuramate  (cytosol)

244. Trihexosylceramide N-acetylhexosaminohydrolase, EC 3.2.1.52
   H2O + Globoside → N-Acetyl-D-chondrosamine + Trihexosylceramide  (cytosol)

245. 3-Phospho-D-erythronate hydro-lyase, EC 4.2.1.11
   3-Phospho-D-erythronate ⇌ H2O + Phosphoenol-4-deoxy-3-tetrulosonate  (cytosol)

246. (S)-4-Amino-5-oxopentanoate:NADP+ 5-oxidoreductase, EC 1.2.1.41
   NADP + Phosphate + L-Glutamate1-semialdehyde ⇌ NADPH + L-Glutamyl 1-phosphate  (cytosol)

247. Androstan-3alpha,17beta-diol:NAD+ oxidoreductase, EC 1.1.1.53
   NADH + H+ + Androstanolone → NAD + Androstan-3alpha,17beta-diol  (cytosol)

248. 3beta-hydroxy-4beta-methyl-5alpha-cholest-7-ene-4alpha-, EC 1.1.1.170
   NAD + 3beta-Hydroxy-4beta-methyl-5alpha-cholest-7-ene-4alpha-carboxylate ⇌ NADH + CO2 + 4alpha-Methyl-5alpha-cholest-7-en-3-one  (cytosol)

249. 3beta-hydroxy-4beta-methyl-5alpha-cholest-7-ene-4alpha-, EC 1.1.1.170
   NADP + 3beta-Hydroxy-4beta-methyl-5alpha-cholest-7-ene-4alpha-carboxylate ⇌ NADPH + CO2 + 4alpha-Methyl-5alpha-cholest-7-en-3-one  (cytosol)

250. Glycodeoxycholate amidohydrolase, EC 3.5.1.24
   H2O + Glycodeoxycholate ⇌ Glycine + Deoxycholate  (cytosol)

251. Taurodeoxycholate amidohydrolase, EC 3.5.1.24
   H2O + Taurodeoxycholate ⇌ Taurine + Deoxycholate  (cytosol)

252. 1-(1-Alkenyl)-sn-glycero-3-phosphocholine acylhydrolase, EC 3.1.1.5
   H2O + 1-Alkenylglycerophosphocholine → H+ + Glycerophosphocholine + Alkenate  (cytosol)

253. UDPgalactose:beta-D-galactosyl-1,4-N-acetyl-D-glucosamine, EC 2.4.1.87
   UDP-galactose + N-Acetyllactosamine ⇌ UDP + alpha-D-Galactosyl-1,3-beta-D-galactosyl-1,4-N-acetyl-D-glucosamine  (cytosol)

254. UDPgalactose:beta-D-galactosyl-beta-1,4-N-acetyl-D-glucosaminyl-, EC 2.4.1.87
   UDP-galactose + beta-D-Galactosyl-beta-1,4-N-acetyl-D-glucosaminylglycopeptide ⇌ UDP + alpha-D-Galactosyl-1,3-D-galactosylbeta-1,4-N-acetyglucosaminyl- glycopeptide  (cytosol)

255. ATP:L-methione S-adenosyltransferase, EC 2.5.1.6
   H2O + ATP + Selenomethionine ⇌ Phosphate + PPi + Se-Adenosylselenomethionine  (cytosol)

256. dTDP-6-deoxy-L-mannose:NADP+ 4-oxidoreductase, EC 1.1.1.133
   NADPH + H+ + GDP-4-oxo-L-rhamnose → NADP + GDP-L-rhamnose  (cytosol)

257. rxn03282, EC 1.1.1.1
   NAD + 5beta-Cholestane-3alpha,7alpha,26-triol ⇌ NADH + H+ + 3alpha,7alpha-Dihydroxy-5beta-cholestan-26-al  (cytosol)

258. 3alpha,7alpha-Dihydroxy-5beta-cholestan-26-al:NAD+ oxidoreductase, EC 1.2.1.3
   H2O + NAD + 3alpha,7alpha-Dihydroxy-5beta-cholestan-26-al → NADH + 2 H+ + 3alpha,7alpha-Dihydroxy-5beta-cholestanate  (cytosol)

259. Propanoyl-CoA:acetyl-CoA C-acyltransferase, EC 2.3.1.16
   CoA + 3alpha,7alpha-Dihydroxy-5beta-24-oxocholestanoyl-CoA → Propionyl-CoA + Chenodeoxyglycocholoyl-CoA  (cytosol)

260. Undecaprenyl-diphospho-N-acetylmuramoyl-(N-acetylglucosamine)-, EC 6.3.1.2
   ATP + NH3 + Undecaprenyl-diphospho-N-acetylmuramoyl--N-acetylglucosamine-L-ala-D-glu-meso-2-6-diaminopimeloyl-D-ala-D-ala → ADP + Phosphate + H+ + Undecaprenyl-diphospho-N-acetylmuramoyl-(N-acetylglucosamine)-L-alanyl-D-glutaminyl-meso-2,6-diaminopimeloyl-D-alanyl-D-alanine  (cytosol)

261. Gal-beta1->3GalNAc-beta1->4Gal-beta1->4Glc-beta1->1'Cer, EC 3.2.1.23
   H2O + GA1 → Galactose + GA2  (cytosol)

262. beta-D-Galactosyl-1,4-beta-D-glucosylceramide, EC 3.2.1.52
   H2O + GA2 → N-Acetyl-D-chondrosamine + LacCer  (cytosol)

263. Acylneuraminyl hydrolase, EC 3.2.1.18
   H2O + GQ1 → Neu5Ac + GT1b  (cytosol)

264. rxn03467, EC 3.2.1.18
   H2O + GT1b → Neu5Ac + GD1b  (cytosol)

265. rxn03548, EC 1.1.1.1
   trans-3-Chloro-2-propene-1-ol → 2 H+ + 3-Chloroallyl aldehyde  (cytosol)

266. ADPglucose:sn-glycerol-3-phosphate 2-beta-D-glucosyltransferase, EC 1.2.1.3
   H2O + 3-Chloroallyl aldehyde → 3 H+ + cis-3-Chloroacrylic acid  (cytosol)

267. rxn03549, EC 1.1.1.1
   cis-3-Chloro-2-propene-1-ol → 2 H+ + 3-Chloroallyl aldehyde  (cytosol)

268. 2-Hydroxy-5-methyl-cis,cis-muconic semialdehyde formylhydrolase, EC 3.7.1.9
   H2O + 2-Hydroxy-5-methyl-cis,cis-muconic semialdehyde → Formate + H+ + 2-Oxohex-trans-4-enoate  (cytosol)

269. beta-D-Galactopyranosyl-(13)-N-acetyl-D-hexosamine:phosphate, EC 2.4.1.211
   Phosphate + H+ + Lacto-N-biose ⇌ N-Acetyl-D-glucosamine + D-Galactose 1-phosphate  (cytosol)

270. D-galactose 1-phosphatase, EC 3.1.3.10
   H2O + D-Galactose 1-phosphate → Phosphate + H+ + Galactose  (cytosol)

271. trans-hexaprenyltranstransferase, EC 2.5.1.30
   Isopentenyldiphosphate + all-trans-Hexaprenyl diphosphate → PPi + all-trans-Heptaprenyl diphosphate  (cytosol)

272. S-adenosyl-L-methionine:(E)-prop-1-ene-1,2,3-tricarboxylate, EC 2.1.1.144
   S-Adenosyl-L-methionine + trans-Aconitate → S-Adenosyl-homocysteine + (E)-3-(Methoxycarbonyl)pent-2-enedioate  (cytosol)

273. rxn04286
   dTDP-4-oxo-6-deoxy-D-glucose ⇌ dTDP-3-oxo-6-deoxy-D-glucose  (cytosol)

274. rxn04866, EC 1.1.1.271
   NADPH + H+ + GDP-4-keto-6-L-deoxygalactose → NADP + GDP-L-fucose  (cytosol)

275. GDP-L-fucose:beta-D-galactosyl-N-acetyl-D-glucosaminyl-R, EC 2.4.1.65
   GDP-L-fucose + 1,3-beta-D-Galactosyl-N-acetyl-D-glucosaminyl-R ⇌ GDP + 1,3-beta-D-Galactosyl-(alpha-1,4-L-fucosyl)-N-acetyl-D-glucosaminyl- R  (cytosol)

276. GDP-L-fucose:1,4-beta-D-galactosyl-N-acetyl-D-glucosaminyl-R, EC 2.4.1.152
   GDP-L-fucose + 1,4-beta-Galactosyl-N-acetyl-D-glucosaminyl-R ⇌ GDP + 1,4-beta-D-Galactosyl-(alpha-1,3-L-fucosyl)-N-acetyl-D-glucosaminyl- R  (cytosol)

277. GDP-L-fucose:beta-D-galactosyl-R 2-fucosyltransferase, EC 2.4.1.69
   GDP-L-fucose + beta-D-Galactosyl-R ⇌ GDP + alpha-L-Fucosyl-1,2-beta-D-galactosyl-R  (cytosol)

278. CoA:NADP+ oxidoreductase, EC 1.8.1.14
   NADPH + H+ + CoA-disulfide → NADP + 2 CoA  (cytosol)

279. di-trans,poly-cis-decaprenyl-diphosphate:isopentenyl-diphosphate, EC 2.5.1.31
   Isopentenyldiphosphate + all trans Decaprenyl diphosphate → PPi + Bactoprenyl diphosphate  (cytosol)

280. murein polymerizing transglycosylase 2 (three linked units)
   Undecaprenyl-diphospho-N-acetylmuramoyl--N-acetylglucosamine-L-ala-D-glu-meso-2-6-diaminopimeloyl-D-ala-D-ala + two linked disacharide pentapeptide murein units (uncrosslinked, middle of chain) ⇌ Bactoprenyl diphosphate + three linked disacharide pentapeptide murein units (uncrosslinked, middle of chain)  (cytosol)

281. murein crosslinking transpeptidase 1A:(A2pm->D-ala) (periplasm)
   three linked disacharide pentapeptide murein units (uncrosslinked, middle of chain) ⇌ 2 D-Alanine + three disacharide linked murein units (pentapeptide crosslinked tetrapeptide (A2pm->D-ala) tetrapeptide corsslinked tetrapeptide (A2pm->D-ala)) (middle of chain)  (cytosol)

282. D-alanine:oxygen oxidoreductase (deaminating), EC 1.4.3.3, 1.4.3.19
   H2O + O2 + D-Alanine → NH3 + Pyruvate + H2O2  (cytosol)

283. murein D,D-carboxypeptidase (murein5px4p) (periplasm), EC 3.4.16.4
   H2O + two disacharide linked murein units, pentapeptide crosslinked tetrapeptide (A2pm->D-ala) (middle of chain) ⇌ D-Alanine + two disacharide linked murein units, tetrapeptide corsslinked tetrapeptide (A2pm->D-ala) (middle of chain)  (cytosol)

284. murein D,D-carboxypeptidase (murein5px4px4p) (periplasm), EC 3.4.16.4
   H2O + three disacharide linked murein units (pentapeptide crosslinked tetrapeptide (A2pm->D-ala) tetrapeptide corsslinked tetrapeptide (A2pm->D-ala)) (middle of chain) ⇌ D-Alanine + three disacharide linked murein units (tetrapeptide crosslinked tetrapeptide (A2pm->D-ala) & tetrapeptide corsslinked tetrapeptide (A2pm->D-ala)) (middle of chain)  (cytosol)

285. murein D,D-carboxypeptidase (murein5p5p) (periplasm), EC 3.4.16.4
   H2O + two linked disacharide pentapeptide murein units (uncrosslinked, middle of chain) ⇌ D-Alanine + two linked disacharide pentapeptide and tetrapeptide murein units (uncrosslinked, middle of chain)  (cytosol)

286. murein D,D-carboxypeptidase (murein5p4p) (periplasm), EC 3.4.16.4
   H2O + two linked disacharide pentapeptide and tetrapeptide murein units (uncrosslinked, middle of chain) ⇌ D-Alanine + two linked disacharide tetrapeptide murein units (uncrosslinked, middle of chain)  (cytosol)

287. murein D,D-carboxypeptidase (murein5p3p) (periplasm), EC 3.4.16.4
   H2O + two linked disacharide pentapeptide and tripeptide murein units (uncrosslinked, middle of chain) ⇌ D-Alanine + two linked disacharide tetrapeptide and tripeptide murein units (uncrosslinked, middle of chain)  (cytosol)

288. murein L,D-carboxypeptidase (murein4p4p) (periplasm), EC 3.4.17.13
   H2O + two linked disacharide tetrapeptide murein units (uncrosslinked, middle of chain) ⇌ D-Alanine + two linked disacharide tetrapeptide and tripeptide murein units (uncrosslinked, middle of chain)  (cytosol)

289. murein L,D-carboxypeptidase (murein4p3p) (periplasm), EC 3.4.17.13
   H2O + two linked disacharide tetrapeptide and tripeptide murein units (uncrosslinked, middle of chain) ⇌ D-Alanine + two linked disacharide tripeptide murein units (uncrosslinked, middle of chain)  (cytosol)

290. murein D,D-endopeptidase (murein5px4p) (periplasm)
   H2O + two disacharide linked murein units, pentapeptide crosslinked tetrapeptide (A2pm->D-ala) (middle of chain) ⇌ two linked disacharide pentapeptide and tetrapeptide murein units (uncrosslinked, middle of chain)  (cytosol)

291. 5'-ribonucleotide phosphohydrolase, EC 3.1.3.5
   H2O + 5'-Ribonucleotide → Phosphate + H+ + Ribonucleoside  (cytosol)

292. FACOAL140(ISO), EC 6.2.1.3
   ATP + CoA + H+ + fa1 → PPi + AMP + fa1coa  (cytosol)

293. FACOAL150(anteiso), EC 6.2.1.3
   ATP + CoA + H+ + fa4 → PPi + AMP + fa4coa  (cytosol)

294. FACOAL150(ISO), EC 6.2.1.3
   ATP + CoA + H+ + fa3 → PPi + AMP + fa3coa  (cytosol)

295. FACOAL160(ISO), EC 6.2.1.3
   ATP + CoA + H+ + fa6 → PPi + AMP + fa6coa  (cytosol)

296. FACOAL170(anteiso), EC 6.2.1.3
   ATP + CoA + H+ + fa12 → PPi + AMP + fa12coa  (cytosol)

297. FACOAL170(ISO), EC 6.2.1.3
   ATP + CoA + H+ + fa11 → PPi + AMP + fa11coa  (cytosol)

298. Chloride:hydrogen-peroxide oxidoreductase, EC 1.11.1.10
   H2O2 + 2 Cl- + 2 RH ⇌ 2 H2O + 2 RCl  (cytosol)

299. chloride:hydrogen-peroxide oxidoreductase, EC 1.11.1.10
   H2O2 + Cl- + RH ⇌ 2 H2O + RCl  (cytosol)

300. Acyl-CoA hydrolase, EC 3.1.2.18, 3.1.2.19, 3.1.2.20
   H2O + Acyl-CoA → CoA + Carboxylic acid + H+  (cytosol)

301. Aldehyde:NAD+ oxidoreductase, EC 1.2.1.3
   H2O + NAD + RCHO → NADH + Carboxylic acid + 2 H+  (cytosol)

302. Acyl phosphate phosphohydrolase, EC 3.6.1.7
   H2O + Acyl phosphate → Phosphate + Carboxylic acid + 2 H+  (cytosol)

303. Secondary_alcohol:NAD+ oxidoreductase, EC 1.1.1.1
   NADH + H+ + Ketone → NAD + Secondary alcohol  (cytosol)

304. primary_alcohol:NADP+ oxidoreductase, EC 1.1.1.2, 1.1.1.71
   NADPH + H+ + RCHO → NADP + 1-Alcohol  (cytosol)

305. Orthophosphoric-monoester phosphohydrolase (alkaline optimum), EC 3.1.3.1, 3.1.3.2
   H2O + Phosphate monoester → Phosphate + Alcohol + H+  (cytosol)

306. Dethiobiotin:sulfur sulfurtransferase, EC 2.8.1.6
   2 S-Adenosyl-L-methionine + S + Dethiobiotin → 2 L-Methionine + BIOT + 2 5'-Deoxyadenosine  (cytosol)

307. Formate acetyltransferase-glycine, EC 1.97.1.4
   S-Adenosyl-L-methionine + Dihydroflavodoxin + [Formate C-acetyltransferase]-glycine ⇌ L-Methionine + 5'-Deoxyadenosine + Flavodoxin semiquinone + [Formate C-acetyltransferase]-glycin-2-yl radical  (cytosol)

308. L-methionine:thioredoxin-disulfide S-oxidoreductase, EC 1.8.4.11, 1.8.4.13
   H2O + L-Methionine + trdox ⇌ trdrd + L-Methionine (S)-S-oxide  (cytosol)

309. APSPTi, EC 1.8.4.10
   APS + trdrd → AMP + Sulfite + trdox  (cytosol)

310. peptide-L-methionine:thioredoxin-disulfide S-oxidoreductase, EC 1.8.4.11
   H2O + trdox + Peptide-L-methionine ⇌ trdrd + Peptide-L-methionine (S)-S-oxide  (cytosol)

311. cysteine synthase (Thiosulfate), EC 4.2.99.8, 2.5.1.47, 2.5.1.49
   H2S2O3 + O-Acetyl-L-serine + trdrd → Acetate + Sulfite + L-Cysteine + trdox  (cytosol)

312. peptide-methionine:thioredoxin-disulfide S-oxidoreductase, EC 1.8.4.12
   H2O + trdox + Peptide-L-methionine ⇌ trdrd + Peptide-L-methionine (R)-S-oxide  (cytosol)

313. 2'-Deoxyribonucleoside triphosphate:oxydized-thioredoxin, EC 1.17.4.2
   Ribonucleoside triphosphate + trdrd → H2O + 2'-Deoxyribonucleoside triphosphate + trdox  (cytosol)

314. L-Histidinal:NAD+ oxidoreductase, EC 1.1.1.23
   2 NADH + H+ + L-Histidine → H2O + 2 NAD + L-Histidinal  (cytosol)

315. 2-Lysophosphatidylcholine acylhydrolase, EC 3.1.1.5
   2 H2O + Lecithin → 2 Carboxylic acid + 2 H+ + Glycerophosphocholine  (cytosol)

316. D-Amino-acid:oxygen oxidoreductase (deaminating), EC 1.4.3.3
   H2O + O2 + H+ + D-Amino acid → NH3 + H2O2 + 2-Oxo acid  (cytosol)

317. rxn05778, EC 1.4.1.1, 1.4.1.2, 1.4.1.3, 1.4.1.4, 1.4.1.5, 1.4.1.7, 1.4.1.8, 1.4.1.9, 1.4.1.10, 1.4.1.12, 1.4.1.15, 1.4.1.19, 1.4.1.20
   NADH + NH3 + 2-Oxo acid → H2O + NAD + alpha-Amino acid  (cytosol)

318. rxn07053, EC 1.4.3.1, 1.4.3.2, 1.4.3.3, 1.4.3.7, 1.4.3.11
   H2O + O2 + H+ + alpha-Amino acid → NH3 + H2O2 + 2-Oxo acid  (cytosol)

319. rxn05779, EC 1.4.1.1, 1.4.1.2, 1.4.1.3, 1.4.1.4, 1.4.1.5, 1.4.1.7, 1.4.1.8, 1.4.1.9, 1.4.1.10, 1.4.1.12, 1.4.1.15, 1.4.1.19, 1.4.1.20
   NADPH + NH3 + 2-Oxo acid → H2O + NADP + alpha-Amino acid  (cytosol)

320. (S)-2-Hydroxy-acid:oxygen 2-oxidoreductase, EC 1.1.3.15
   O2 + (S)-2-Hydroxyacid → H2O2 + 2-Oxo acid  (cytosol)

321. triacylglycerol acylhydrolase, EC 3.1.1.3, 3.1.1.34, 3.1.1.79
   H2O + Triglyceride → Carboxylic acid + H+ + 1,2-Diacyl-sn-glycerol  (cytosol)

322. 1,2-Diacyl-sn-glycerol acylhydrolase, EC 3.1.1.3
   H2O + 1,2-Diacyl-sn-glycerol → Carboxylic acid + H+ + 2-Glyceride  (cytosol)

323. acyl-[acyl-carrier-protein]:NAD+ oxidoreductase, EC 1.3.1.9
   NADH + H+ + trans-2,3-Dehydroacyl-[acyl-carrier protein] → NAD + Acyl-[acyl-carrier protein]  (cytosol)